# Chromatin organisation > post-translational histone modification > histone arginine methylation > histone methylase (PRMT1)

Organism: Oryza sativa ssp. indica
Source: MapMan bin assignment (PLAZA 5.0)

Genes assigned to this bin (1):
- OsR498G0917242800.01

Identifier: 12.3.4.1
Parent bin: Chromatin organisation > post-translational histone modification > histone arginine methylation
